Organism: Bos taurus

Receptors in cell-cell communication lists:
- ALK: listed by ConnectomeDB2025; inferred from the human pair; PMID 26630010, 34646012

Ligand: ALKAL2